A KEGG organism pathway
Organism: Strigops habroptila (Kakapo) (Eukaryotes > Animals > Birds > Psittaciformes)
Genes are placed on KEGG's reference pathway by orthology. The organism may not use every step.

## Reactions
  Sulfate <=> Adenylyl sulfate. ATP + Sulfate <=> Diphosphate + Adenylyl sulfate (R00529, EC 2.7.7.4). Catalysed by 3'-phosphoadenosine 5'-phosphosulfate synthase: PAPSS2 (115608481), PAPSS1 (115610418).
  Adenylyl sulfate => 3'-Phosphoadenylyl sulfate. ATP + Adenylyl sulfate <=> ADP + 3'-Phosphoadenylyl sulfate (R00509, EC 2.7.1.25). Catalysed by 3'-phosphoadenosine 5'-phosphosulfate synthase: PAPSS2, PAPSS1.
  3'-Phosphoadenylyl sulfate => Adenylyl sulfate. 3'-Phosphoadenylyl sulfate + H2O <=> Adenylyl sulfate + Orthophosphate (R00508, EC 3.1.3.7). Catalysed by 3'(2'), 5'-bisphosphate nucleotidase: BPNT1 (115613946); Golgi-resident PAP phosphatase: BPNT2 (115613082).
  Sulfite => Sulfate. Sulfite + Oxygen + H2O <=> Sulfate + Hydrogen peroxide (R00533, EC 1.8.3.1). Catalysed by sulfite oxidase: SUOX (115618706).
  Hydrogen sulfide => S-Sulfanylglutathione. Hydrogen sulfide + Glutathione + Quinone <=> S-Sulfanylglutathione + Hydroquinone (R11929, EC 1.8.5.8). Catalysed by eukaryotic sulfide quinone oxidoreductase: SQOR (115613096).
  Methanethiol => Hydrogen sulfide. Methanethiol + Oxygen + H2O <=> Hydrogen sulfide + Formaldehyde + Hydrogen peroxide (R01851, EC 1.8.3.4). Catalysed by methanethiol oxidase: 115602528, 115602529, 115602645, 115602647, 115602710.
  Thiosulfate => Sulfite. Thiosulfate + Cyanide ion <=> Sulfite + Thiocyanate (R01931, EC 2.8.1.1). Catalysed by thiosulfate/3-mercaptopyruvate sulfurtransferase: MPST (115604923), TST (115604924).

Name of this pathway: Sulfur metabolism - Strigops habroptila (Kakapo)
KEGG pathway shab00920
Class: Metabolism > Energy metabolism
